# Exopolysaccharide biosynthesis - Paenibacillus sonchi
KEGG pathway pson00543
Organism: Paenibacillus sonchi (Prokaryotes > Bacteria > Bacilli > Paenibacillus)
The steps and any description are KEGG's general ones. This genome's genes are matched to them by orthology.
Class: Metabolism > Glycan biosynthesis and metabolism

[Genes]
JI735_06265: undecaprenyl/decaprenyl-phosphate alpha-N-acetylglucosaminyl 1-phosphate transferase [K02851; EC 2.7.8.33, 2.7.8.35]
cysE (JI735_05540): serine O-acetyltransferase [K00640; EC 2.3.1.30]
